Glyoxylate and dicarboxylate metabolism - Vibrio scophthalmi
KEGG pathway vsc00630
Organism: Vibrio scophthalmi (Prokaryotes > Bacteria > other Gammaproteobacteria > Vibrio)
Derived from the reference map by orthology, which does not show that the pathway is active here.
Class: Metabolism > Carbohydrate metabolism

[Glyoxylate cycle (module M00012, complete in this genome)]
1) Acetyl-CoA + Oxaloacetate <=> Citrate. Citrate + CoA <=> Acetyl-CoA + H2O + Oxaloacetate (R00351, EC 2.3.3.1, 2.3.3.5). Catalysed by citrate synthase: gltA (VSVS12_02370); 2-methylcitrate synthase: prpC (VSVS12_03133).
2) Citrate <=> cis-Aconitate. Citrate <=> cis-Aconitate + H2O (R01325, EC 4.2.1.3). Catalysed by aconitate hydratase 2 / 2-methylisocitrate dehydratase: acnB (VSVS12_00688).
3) cis-Aconitate <=> Isocitrate. Isocitrate <=> cis-Aconitate + H2O (R01900, EC 4.2.1.3). Catalysed by aconitate hydratase 2 / 2-methylisocitrate dehydratase: acnB.
4) Isocitrate => Glyoxylate. Isocitrate <=> Succinate + Glyoxylate (R00479, EC 4.1.3.1). Catalysed by isocitrate/methylisocitrate lyase: aceA (VSVS12_02493).
5) Acetyl-CoA + Glyoxylate <=> (S)-Malate. (S)-Malate + CoA <=> Acetyl-CoA + H2O + Glyoxylate (R00472, EC 2.3.3.9). Catalysed by malate synthase: aceB (VSVS12_02494).
6) (S)-Malate <=> Oxaloacetate. (S)-Malate + NAD+ <=> Oxaloacetate + NADH + H+ (R00342, EC 1.1.1.37). Catalysed by malate dehydrogenase: VSVS12_00630.

[Photorespiration (module M00532, partly present)]
1) D-Ribulose 1,5-bisphosphate => 2-Phosphoglycolate + 3-Phospho-D-glycerate. Reaction R03140. No gene is listed for this step.
2) 2-Phosphoglycolate => Glycolate. 2-Phosphoglycolate + H2O <=> Glycolate + Orthophosphate (R01334, EC 3.1.3.18). Catalysed by phosphoglycolate phosphatase: VSVS12_00446.
3) Glycolate + Oxygen <=> Glyoxylate + Hydrogen peroxide. Reaction R00475. No gene is listed for this step.
4) Hydrogen peroxide => Oxygen. 2 Hydrogen peroxide <=> Oxygen + 2 H2O (R00009, EC 1.11.1.6). Catalysed by catalase: katE (VSVS12_03153).
5) From the product of step 3: Glyoxylate + L-Glutamate => 2-Oxoglutarate + Glycine. Glycine + 2-Oxoglutarate <=> Glyoxylate + L-Glutamate (R00372, EC 2.6.1.44, 2.6.1.-). Catalysed by alanine-glyoxylate transaminase / serine-glyoxylate transaminase / serine-pyruvate transaminase: agxT (VSVS12_00580); 2-aminoadipate transaminase: lysN (VSVS12_03380).
- Alternative to step 5: Glyoxylate => Glycine. L-Alanine + Glyoxylate <=> Pyruvate + Glycine (R00369, EC 2.6.1.44, 2.6.1.-). Catalysed by alanine-glyoxylate transaminase / serine-glyoxylate transaminase / serine-pyruvate transaminase: agxT; 2-aminoadipate transaminase: lysN.
6) Glycine => L-Serine. 5,10-Methylenetetrahydrofolate + Glycine + H2O <=> Tetrahydrofolate + L-Serine (R00945, EC 2.1.2.1). Catalysed by glycine hydroxymethyltransferase: glyA (VSVS12_00907).
7) L-Serine + Glyoxylate <=> Hydroxypyruvate + Glycine (R00588, EC 2.6.1.45). Catalysed by alanine-glyoxylate transaminase / serine-glyoxylate transaminase / serine-pyruvate transaminase: agxT.
8) Hydroxypyruvate => D-Glycerate. D-Glycerate + NAD+ <=> Hydroxypyruvate + NADH + H+ (R01388, EC 1.1.1.29). Catalysed by glycerate dehydrogenase: hprA (VSVS12_00653).
9) D-Glycerate => 3-Phospho-D-glycerate. Reaction R01514. No gene is listed for this step.
10) From the product of step 7: Glycine => Ammonia. Glycine + Tetrahydrofolate + NAD+ <=> 5,10-Methylenetetrahydrofolate + Ammonia + CO2 + NADH + H+ (R01221, EC 1.4.1.27). Catalysed by glycine cleavage system P protein (glycine dehydrogenase): gldC (VSVS12_04284); dihydrolipoyl dehydrogenase: pdhD (VSVS12_00430), VSVS12_00669; glycine cleavage system T protein (aminomethyltransferase): gcvT (VSVS12_04281); glycine cleavage system H protein: VSVS12_04283.

[Further reactions]
- Acetyl-CoA => Acetoacetyl-CoA. 2 Acetyl-CoA <=> CoA + Acetoacetyl-CoA (R00238, EC 2.3.1.9). Catalysed by acetyl-CoA C-acetyltransferase: atoB (VSVS12_01478), VSVS12_03820.
- Acetoacetyl-CoA => (R)-3-Hydroxybutanoyl-CoA. (R)-3-Hydroxybutanoyl-CoA + NADP+ <=> Acetoacetyl-CoA + NADPH + H+ (R01977, EC 1.1.1.36). Catalysed by acetoacetyl-CoA reductase: phbB (VSVS12_03819).
- (R)-3-Hydroxybutanoyl-CoA => Crotonoyl-CoA. (R)-3-Hydroxybutanoyl-CoA <=> Crotonoyl-CoA + H2O (R03027, EC 4.2.1.55). Catalysed by 3-hydroxybutyryl-CoA dehydratase: VSVS12_01474.
- Formate <=> CO2. Formate + NAD+ <=> H+ + CO2 + NADH (R00519, EC 1.17.1.9). Catalysed by formate dehydrogenase major subunit: fdoG (VSVS12_01491), VSVS12_01706; formate dehydrogenase iron-sulfur subunit: VSVS12_01705; formate dehydrogenase subunit gamma: VSVS12_01704.
- Glycolate <=> Glyoxylate. Glycolate + NAD+ <=> Glyoxylate + NADH + H+ (R00717, EC 1.1.1.29). Catalysed by glycerate dehydrogenase: hprA.
- L-Glutamate => L-Glutamine. ATP + L-Glutamate + Ammonia <=> ADP + Orthophosphate + L-Glutamine (R00253, EC 6.3.1.2). Catalysed by glutamine synthetase: glnA (VSVS12_00277).
- D-Glycerate => 2-Phospho-D-glycerate. D-Glycerate + ATP <=> 2-Phospho-D-glycerate + ADP (R08572, EC 2.7.1.165). Catalysed by glycerate 2-kinase: glxK (VSVS12_00689).
- Acetate => Acetyl-CoA. ATP + Acetate + CoA <=> AMP + Diphosphate + Acetyl-CoA (R00235, EC 6.2.1.1). Catalysed by acetyl-CoA synthetase: acsS (VSVS12_02978).
- 4-Hydroxy-2-oxoglutarate <=> Pyruvate + Glyoxylate (R00470, EC 4.1.3.42). Catalysed by 2-dehydro-3-deoxyphosphogluconate aldolase / (4S)-4-hydroxy-2-oxoglutarate aldolase: VSVS12_00132, VSVS12_01161.
- N-Formylderivatives => Formate. 10-Formyltetrahydrofolate + H2O <=> Formate + Tetrahydrofolate (R00944, EC 3.5.1.10). Catalysed by formyltetrahydrofolate deformylase: purU (VSVS12_01221).

[Compounds on the reference map, across all species]
Oxygen; CO2; Ammonia; Pyruvate; Acetyl-CoA; L-Glutamate; 2-Oxoglutarate; Hydrogen peroxide; Acetate; Oxaloacetate; Glycine; Succinate; Glyoxylate; L-Aspartate; Formate; L-Glutamine; L-Serine; Succinyl-CoA; Propanoyl-CoA; Glycerone phosphate; Butanoyl-CoA; (S)-Malate; Citrate; Glycolate; Hydroxypyruvate; 3-Phospho-D-glycerate; Oxalate; D-Glycerate; Glycolaldehyde; Isocitrate; Oxalyl-CoA; Acetoacetyl-CoA; cis-Aconitate; meso-Tartaric acid; 2-Phospho-D-glycerate; (S)-Methylmalonyl-CoA; Formyl-CoA; Crotonoyl-CoA; Pentanoyl-CoA; (R,R)-Tartaric acid; Dihydroxyfumarate; 2-Phosphoglycolate; 4-Hydroxy-2-oxoglutarate; 2-Hydroxy-3-oxopropanoate; D-Ribulose 1,5-bisphosphate; (R)-Methylmalonyl-CoA; Ethylene glycol; Mesaconate; 3-Ethylmalate; 3-Oxalomalate; 3-Propylmalate; Formyl phosphate; 2-Hydroxy-3-oxoadipate; 2-Hydroxy-3-oxosuccinate; trans-2,3-Epoxysuccinate; (R)-3-Hydroxybutanoyl-CoA; L-threo-3-Methylaspartate; L-Malyl-CoA; Iminoaspartate; L-erythro-3-Methylmalyl-CoA; 2-Methylfumaryl-CoA; N-Formylderivatives; (2S)-Ethylmalonyl-CoA; (2S)-Methylsuccinyl-CoA; D-erythro-3-Hydroxyaspartate; (2R)-Ethylmalonyl-CoA; D-Ribulose 1-phosphate

[Modules complete in this genome]
- Glyoxylate cycle (M00012)
- Glycine cleavage system (M00621)

[Related pathways]
- Glycolysis / Gluconeogenesis; Citrate cycle (TCA cycle); Pentose phosphate pathway; Ascorbate and aldarate metabolism; Fatty acid degradation; Purine metabolism; Alanine, aspartate and glutamate metabolism; Glycine, serine and threonine metabolism; Cysteine and methionine metabolism; Pyruvate metabolism; Carbon fixation by Calvin cycle; Vitamin B6 metabolism; Nitrogen metabolism
